Regulon: Zosma82g00890 targets
Species: Zostera marina
Database: PlantRegMap
Method: promoter scan with the factor's binding motif, no further support

Genes with the motif in their promoter (436):
Zosma82g00590, Zosma127g00040, Zosma267g00350, Zosma40g00100, Zosma3g00220, Zosma2g02090, Zosma9g01330, Zosma13g00750, Zosma15g00710, Zosma14g00190, Zosma5g00770, Zosma486g00130, Zosma235g00210, Zosma31g01180, Zosma88g00180, Zosma179g00090, Zosma52g00010, Zosma53g00800, Zosma178g00160, Zosma391g00050, Zosma90g00140, Zosma72g00370, Zosma51g00400, Zosma85g01150, Zosma121g00630,
Zosma96g00780, Zosma11g00250, Zosma12088g00010, Zosma131g00110, Zosma5g00800, Zosma20g00440, Zosma114g00450, Zosma32g00130, Zosma237g00370, Zosma39g00010, Zosma2g01410, Zosma116g00240, Zosma27g00930, Zosma209g00120, Zosma35g00390, Zosma101g00630, Zosma200g00290, Zosma4g00300, Zosma4g00560, Zosma25g01680, Zosma52g00940, Zosma290g00070, Zosma40g00510, Zosma216g00130, Zosma113g00250,
Zosma64g00280, Zosma116g00520, Zosma97g00640, Zosma28g00260, Zosma133g00700, Zosma37g00900, Zosma116g00280, Zosma223g00210, Zosma29g01140, Zosma120g00190, Zosma2g01970, Zosma83g00490, Zosma173g00250, Zosma71g00190, Zosma6g01770, Zosma30g01290, Zosma74g00040, Zosma47g00520, Zosma182g00410, Zosma250g00040, Zosma105g00500, Zosma149g00110, Zosma58g00630, Zosma2g02060, Zosma42g00630,
Zosma47g00480, Zosma101g00710, Zosma12g00220, Zosma58g00060, Zosma449g00030, Zosma116g00630, Zosma2g02980, Zosma74g01190, Zosma126g00080, Zosma381g00190, Zosma5g00050, Zosma18g00490, Zosma161g00600, Zosma721g00050, Zosma153g00190, Zosma129g00350, Zosma54g01020, Zosma185g00640, Zosma132g00100, Zosma4g01200, Zosma35g00460, Zosma44g01440, Zosma5g00760, Zosma4023g00020, Zosma111g00140,
Zosma255g00050, Zosma177g00470, Zosma45g00310, Zosma141g00040, Zosma216g00090, Zosma1g02890, Zosma595g00020, Zosma396g00030, Zosma70g00670, Zosma82g00930, Zosma203g00200, Zosma305g00030, Zosma327g00040, Zosma3g00080, Zosma112g00520, Zosma81g01140, Zosma1g03420, Zosma177g00100, Zosma89g00530, Zosma425g00130, Zosma75g00100, Zosma1g00520, Zosma14g01240, Zosma13g00110, Zosma68g00530,
Zosma5g01490, Zosma356g00180, Zosma18g01220, Zosma56g00640, Zosma261g00260, Zosma93g00180, Zosma33g01090, Zosma487g00060, Zosma29g00990, Zosma55g00790, Zosma99g00400, Zosma80g00070, Zosma127g00020, Zosma96g00530, Zosma25g00640, Zosma58g00700, Zosma65g00960, Zosma33g01160, Zosma361g00130, Zosma52g01300, Zosma173g00180, Zosma1406g00020, Zosma34g00820, Zosma66g00080, Zosma15g00940,
Zosma178g00060, Zosma97g00370, Zosma230g00360, Zosma101g00840, Zosma35g00440, Zosma115g00110, Zosma56g01320, Zosma141g00210, Zosma32g00220, Zosma55g00520, Zosma31g00150, Zosma79g00340, Zosma107g00630, Zosma35g00550, Zosma77g00120, Zosma404g00010, Zosma19g01050, Zosma125g00360, Zosma38g00210, Zosma101g00620, Zosma319g00010, Zosma166g00720, Zosma64g00570, Zosma24g00590, Zosma373g00130,
Zosma185g00360, Zosma16g01520, Zosma694g00030, Zosma10g00850, Zosma191g00010, Zosma26g01000, Zosma462g00060, Zosma261g00100, Zosma155g00540, Zosma41g01220, Zosma474g00160, Zosma22g00100, Zosma74g01180, Zosma2g00850, Zosma99g00210, Zosma206g00130, Zosma2g00930, Zosma14g00510, Zosma73g00140, Zosma3g01070, Zosma103g00510, Zosma270g00180, Zosma116g00270, Zosma252g00040, Zosma62g00260,
Zosma196g00340, Zosma74g01060, Zosma49g00110, Zosma6g01280, Zosma87g00870, Zosma509g00020, Zosma37g00500, Zosma114g00440, Zosma114g00460, Zosma18g00550, Zosma75g00240, Zosma15g00120, Zosma47g00730, Zosma5g01660, Zosma166g00590, Zosma101g00640, Zosma5g01040, Zosma278g00130, Zosma132g00430, Zosma25g01040, Zosma41g00690, Zosma35g00580, Zosma112g00160, Zosma261g00110, Zosma18g01310,
Zosma2g00830, Zosma75g00430, Zosma150g00360, Zosma80g00060, Zosma4g00550, Zosma50g00820, Zosma14g01370, Zosma120g00700, Zosma47g00440, Zosma92g00790, Zosma2g00530, Zosma81g00310, Zosma92g00780, Zosma64g00640, Zosma271g00140, Zosma2g03610, Zosma275g00130, Zosma29g00600, Zosma64g00650, Zosma23g00650, Zosma118g00030, Zosma49g00540, Zosma37g00700, Zosma99g00430, Zosma351g00120,
Zosma95g00440, Zosma17g00190, Zosma2g01550, Zosma24g01610, Zosma573g00070, Zosma101g00150, Zosma52g01020, Zosma24g00290, Zosma166g00700, Zosma64g00890, Zosma35g00380, Zosma116g00530, Zosma92g00100, Zosma13g01010, Zosma6g01210, Zosma59g00050, Zosma29g00400, Zosma340g00190, Zosma162g00320, Zosma30g00780, Zosma2g02650, Zosma74g00410, Zosma174g00090, Zosma122g00140, Zosma379g00170,
Zosma177g00080, Zosma340g00010, Zosma379g00160, Zosma3g01850, Zosma193g00230, Zosma239g00070, Zosma400g00040, Zosma146g00250, Zosma38g01260, Zosma241g00140, Zosma14g01330, Zosma381g00180, Zosma9g01060, Zosma101g00720, Zosma132g00110, Zosma133g00710, Zosma26g00820, Zosma214g00360, Zosma168g00120, Zosma27g01270, Zosma1g02430, Zosma53g00010, Zosma54g01010, Zosma29g01640, Zosma27g01250,
Zosma47g00600, Zosma42g00420, Zosma2g00070, Zosma1g00530, Zosma21g00690, Zosma96g00560, Zosma14g01670, Zosma76g01130, Zosma64g00600, Zosma185g00350, Zosma1g00510, Zosma95g00610, Zosma271g00150, Zosma77g00800, Zosma91g00300, Zosma118g00490, Zosma193g00260, Zosma52g01030, Zosma94g00020, Zosma65g00690, Zosma2g02510, Zosma26g01290, Zosma29g00970, Zosma118g00150, Zosma92g00550,
Zosma9g01050, Zosma63g00360, Zosma107g00640, Zosma1911g00010, Zosma125g00370, Zosma49g00890, Zosma207g00090, Zosma1g02590, Zosma105g00510, Zosma125g00420, Zosma107g00800, Zosma133g00390, Zosma25g00630, Zosma256g00070, Zosma38g00350, Zosma72g00620, Zosma123g00600, Zosma96g00730, Zosma7g00730, Zosma34g00800, Zosma95g00600, Zosma106g00670, Zosma10g01150, Zosma61g00320, Zosma145g00250,
Zosma49g00120, Zosma46g00740, Zosma50g00330, Zosma248g00480, Zosma80g00210, Zosma397g00070, Zosma185g00650, Zosma23g01090, Zosma186g00310, Zosma78g00370, Zosma101g00350, Zosma56g00630, Zosma54g00800, Zosma114g00390, Zosma164g00110, Zosma147g00180, Zosma114g00640, Zosma33g00450, Zosma72g00610, Zosma92g00090, Zosma95g00670, Zosma271g00210, Zosma52g00590, Zosma143g00170, Zosma399g00010,
Zosma241g00180, Zosma109g00020, Zosma157g00050, Zosma96g00320, Zosma38g01140, Zosma40g00160, Zosma6g01710, Zosma94g00180, Zosma35g00080, Zosma12g00350, Zosma59g00820, Zosma407g00030, Zosma6g00230, Zosma50g00840, Zosma16g00210, Zosma37g00920, Zosma281g00020, Zosma30g00160, Zosma356g00170, Zosma38g00790, Zosma95g00450, Zosma296g00050, Zosma136g00130, Zosma69g00810, Zosma1g02600,
Zosma238g00060, Zosma234g00110, Zosma234g00160, Zosma222g00150, Zosma174g00300, Zosma117g00170, Zosma20g01410, Zosma2g02500, Zosma126g00090, Zosma22g01000, Zosma28g00160, Zosma192g00390, Zosma76g00610, Zosma181g00040, Zosma289g00260, Zosma69g00130, Zosma105g00390, Zosma339g00140, Zosma21g00320, Zosma197g00130, Zosma194g00140, Zosma67g00310, Zosma305g00010, Zosma26g00700, Zosma180g00190,
Zosma71g00370, Zosma53g00810, Zosma55g00780, Zosma38g00950, Zosma107g00770, Zosma5g00480, Zosma399g00020, Zosma120g00490, Zosma362g00010, Zosma19g01210, Zosma42g00330
